Cytoskeleton organisation > plastid movement > actin filament reorganisation factor (JAC1)
Solanum lycopersicum, MapMan bin assignment (PLAZA 5.0)

Identifier: 20.5.6
Parent bin: Cytoskeleton organisation > plastid movement

Genes assigned to this bin (1):
- LOC101252682 (J domain-containing protein required for chloroplast accumulation response 1)
